L-phenylalanine degradation in Chloroceryle aenea

Class: Amino-acid degradation. Proteins placed by automatic annotation (unreviewed entries).

Sub-pathway: acetoacetate and fumarate from L-phenylalanine
Step 1 of 6: phenylalanine 4-monooxygenase (EC 1.14.16.1). Genes: Pah (CHLAEN_R11658, A0A7K9U4M9)
  (6R)-L-erythro-5,6,7,8-tetrahydrobiopterin + L-phenylalanine + O2 = (4aS,6R)-4a-hydroxy-L-erythro-5,6,7,8-tetrahydrobiopterin + L-tyrosine [RHEA:20273]
Step 2 of 6: tyrosine transaminase (EC 2.6.1.5); aromatic-amino-acid transaminase (EC 2.6.1.57). Genes: Tat (CHLAEN_R01920, A0A7K9TLN7)
  L-tyrosine + 2-oxoglutarate = 3-(4-hydroxyphenyl)pyruvate + L-glutamate [RHEA:15093]
Step 4 of 6: homogentisate 1,2-dioxygenase (EC 1.13.11.5). Genes: Hgd (CHLAEN_R04674, A0A7K9UAV2)
  homogentisate + O2 = 4-maleylacetoacetate + H(+) [RHEA:15449]
Step 5 of 6: maleylacetoacetate isomerase (EC 5.2.1.2); glutathione transferase (EC 2.5.1.18). Genes: Gstz1 (CHLAEN_R06201, A0A7K9U2L7)
  4-maleylacetoacetate = 4-fumarylacetoacetate [RHEA:14817]
  RX + glutathione = an S-substituted glutathione + a halide anion + H(+) [RHEA:16437]
Step 6 of 6: fumarylacetoacetase (EC 3.7.1.2). Genes: Fah (CHLAEN_R04698, A0A7K9UF27)
  4-fumarylacetoacetate + H2O = acetoacetate + fumarate + H(+) [RHEA:10244]
